Transferases: transferring phosphorus-containing groups (EC 2.7) in the metabolic network rhea_BORPE of Bordetella pertussis (strain Tohama I / ATCC BAA-589 / NCTC 13251)

- glutamate 5-kinase: ADP + L-glutamyl 5-phosphate <=> ATP + L-glutamate [generic compartment 1]. Genes: BP0746. EC 2.7.2.11
- NAD(+) kinase: ADP + NADP(+) + H(+) <=> NAD(+) + ATP [generic compartment 1]. Genes: BP2505. EC 2.7.1.23
- pantothenate kinase: ADP + H(+) + (R)-4'-phosphopantothenate <=> ATP + (R)-pantothenate [generic compartment 1]. Genes: BP0097. EC 2.7.1.33
- pyridoxal kinase: ADP + H(+) + pyridoxamine 5'-phosphate <=> ATP + pyridoxamine [generic compartment 1]. Genes: BP1321. EC 2.7.1.35
- pyridoxal kinase: ADP + pyridoxal 5'-phosphate + H(+) <=> ATP + pyridoxal [generic compartment 1]. Genes: BP1321. EC 2.7.1.35
- pyridoxal kinase: ADP + H(+) + pyridoxine 5'-phosphate <=> ATP + pyridoxine [generic compartment 1]. Genes: BP1321. EC 2.7.1.35
- shikimate kinase: ADP + 3-phosphoshikimate + H(+) <=> ATP + shikimate [generic compartment 1]. Genes: BP3656. EC 2.7.1.71
- anhydro-N-acetylmuramic acid kinase: N-acetyl-beta-D-muramate 6-phosphate + ADP + H(+) <=> ATP + 1,6-anhydro-N-acetyl-beta-muramate + H2O [generic compartment 1]. Genes: BP2957. EC 2.7.1.170
- 4-(cytidine 5'-diphospho)-2-C-methyl-D-erythritol kinase: ADP + 4-CDP-2-C-methyl-D-erythritol 2-phosphate + H(+) <=> ATP + 4-CDP-2-C-methyl-D-erythritol [generic compartment 1]. Genes: BP3126. EC 2.7.1.148
- 2-C-methyl-D-erythritol 4-phosphate cytidylyltransferase: CTP + H(+) + 2-C-methyl-D-erythritol 4-phosphate <=> diphosphate + 4-CDP-2-C-methyl-D-erythritol [generic compartment 1]. Genes: BP0865. EC 2.7.7.60
- tRNA nucleotidyltransferase: tRNA(n) + a ribonucleoside 5'-diphosphate <=> tRNA(n+1) + phosphate [generic compartment 1]. Genes: BP1588. EC 2.7.7.56
- holo-[acyl-carrier-protein] synthase: holo-[ACP] + adenosine 3',5'-bisphosphate <=> apo-[ACP] + CoA [generic compartment 1]. Genes: BP2079. EC 2.7.8.7
- [protein-PII] uridylyltransferase: [protein-PII]-L-tyrosine + UTP <=> [protein-PII]-uridylyl-L-tyrosine + diphosphate [generic compartment 1]. Genes: BP1417. EC 2.7.7.59
- CCA tRNA nucleotidyltransferase: a tRNA precursor + 2 CTP + ATP <=> a tRNA with a 3' CCA end + 3 diphosphate [generic compartment 1]. Genes: BP3059. EC 2.7.7.72
- nucleoside-diphosphate kinase: ADP + a ribonucleoside 5'-triphosphate <=> ATP + a ribonucleoside 5'-diphosphate [generic compartment 1]. Genes: BP2202. EC 2.7.4.6
- [glutamine synthetase] adenylyltransferase: [glutamine synthetase]-L-tyrosine + ATP <=> [glutamine synthetase]-O(4)-(5'-adenylyl)-L-tyrosine + diphosphate [generic compartment 1]. Genes: BP1260. EC 2.7.7.42
- DNA-directed RNA polymerase: RNA(n) + a ribonucleoside 5'-triphosphate <=> diphosphate + RNA(n+1) [generic compartment 1]. Genes: BP3642 or BP0015 or BP0016 or BP1577. EC 2.7.7.6
- polyribonucleotide nucleotidyltransferase: RNA(n) + a ribonucleoside 5'-diphosphate <=> RNA(n+1) + phosphate [generic compartment 1]. Genes: BP0795. EC 2.7.7.8
- 3-deoxy-manno-octulosonate cytidylyltransferase: CTP + 3-deoxy-alpha-D-manno-oct-2-ulosonate <=> diphosphate + CMP-3-deoxy-beta-D-manno-octulosonate [generic compartment 1]. Genes: BP2768. EC 2.7.7.38
- [glutamine synthetase]-adenylyl-L-tyrosine phosphorylase: [glutamine synthetase]-L-tyrosine + ADP <=> [glutamine synthetase]-O(4)-(5'-adenylyl)-L-tyrosine + phosphate [generic compartment 1]. Genes: BP1260. EC 2.7.7.89
- nucleoside-diphosphate kinase: ADP + a 2'-deoxyribonucleoside 5'-triphosphate <=> ATP + a 2'-deoxyribonucleoside 5'-diphosphate [generic compartment 1]. Genes: BP2202. EC 2.7.4.6
- [pyruvate, water dikinase] kinase: [pyruvate, water dikinase] + ADP <=> [pyruvate, water dikinase]-phosphate + AMP [generic compartment 1]. Genes: BP1435. EC 2.7.11.33
- ([Pyruvate, water dikinase] phosphate) phosphotransferase: [pyruvate, water dikinase] + diphosphate <=> [pyruvate, water dikinase]-phosphate + phosphate [generic compartment 1]. Genes: BP1435. EC 2.7.4.28
- protein adenylyltransferase: L-tyrosyl-[protein] + ATP <=> O-(5'-adenylyl)-L-tyrosyl-[protein] + diphosphate [generic compartment 1]. Genes: BP1090. EC 2.7.7.108
- protein adenylyltransferase: L-threonyl-[protein] + ATP <=> 3-O-(5'-adenylyl)-L-threonyl-[protein] + diphosphate [generic compartment 1]. Genes: BP1090. EC 2.7.7.108
- protein adenylyltransferase: 3-O-(5'-adenylyl)-L-seryl-[protein] + diphosphate <=> L-seryl-[protein] + ATP [generic compartment 1]. Genes: BP1090. EC 2.7.7.108
- guanylate kinase: GMP + ATP <=> GDP + ADP [generic compartment 1]. Genes: BP1578. EC 2.7.4.8
- nicotinate-nucleotide adenylyltransferase: deamido-NAD(+) + diphosphate <=> nicotinate beta-D-ribonucleotide + ATP + H(+) [generic compartment 1]. Genes: BP2311. EC 2.7.7.18
- UMP kinase: UDP + ADP <=> UMP + ATP [generic compartment 1]. Genes: BP1421. EC 2.7.4.22
- ribose-phosphate diphosphokinase: alpha-D-ribofuranose 5-phosphate + ATP <=> 5-phospho-alpha-D-ribose 1-diphosphate + AMP + 3 H(+) [generic compartment 1]. Genes: BP3125. EC 2.7.6.1
- pantetheine-phosphate adenylyltransferase: 3'-dephospho-CoA + diphosphate <=> ATP + H(+) + (R)-4'-phosphopantetheine [generic compartment 1]. Genes: BP3471. EC 2.7.7.3
- (d)CMP kinase: CDP + ADP <=> CMP + ATP [generic compartment 1]. Genes: BP0949. EC 2.7.4.25
- dephospho-CoA kinase: 3'-dephospho-CoA + ATP <=> ADP + CoA + H(+) [generic compartment 1]. Genes: BP3817. EC 2.7.1.24
- phosphoglycerate kinase: (2R)-3-phospho-glyceroyl phosphate + ADP <=> ATP + (2R)-3-phosphoglycerate [generic compartment 1]. Genes: BP1001. EC 2.7.2.3
- glycerol kinase: ADP + sn-glycerol 3-phosphate + H(+) <=> ATP + glycerol [generic compartment 1]. Genes: BP3825. EC 2.7.1.30
- UDP-N-acetylglucosamine diphosphorylase: UTP + N-acetyl-alpha-D-glucosamine 1-phosphate + H(+) <=> diphosphate + UDP-N-acetyl-alpha-D-glucosamine [generic compartment 1]. Genes: BP3730. EC 2.7.7.23
- phospho-N-acetylmuramoyl-pentapeptide-transferase: UMP + di-trans,octa-cis-undecaprenyl diphospho-N-acetyl-alpha-D-muramoyl-L-alanyl-D-glutamyl-meso-2,6-diaminopimeloyl-D-alanyl-D-alanine <=> di-trans,octa-cis-undecaprenyl phosphate + UDP-N-acetyl-alpha-D-muramoyl-L-alanyl-gamma-D-glutamyl-meso-2,6-diaminopimeloyl-D-alanyl-D-alanine [generic compartment 1]. Genes: BP3026. EC 2.7.8.13
- molybdenum cofactor guanylyltransferase: GTP + Mo-molybdopterin + H(+) <=> diphosphate + Mo-molybdopterin guanine dinucleotide [generic compartment 1]. Genes: BP1466. EC 2.7.7.77
- acetylglutamate kinase: ADP + N-acetyl-L-glutamyl 5-phosphate <=> ATP + N-acetyl-L-glutamate [generic compartment 1]. Genes: BP0383. EC 2.7.2.8
- tetraacyldisaccharide 4'-kinase: ADP + a lipid IVA <=> a lipid A disaccharide + ATP [generic compartment 1]. Genes: BP2766. EC 2.7.1.130
- adenylate kinase: 2 ADP <=> AMP + ATP [generic compartment 1]. Genes: BP2769. EC 2.7.4.3
- (d)CMP kinase: ADP + dCDP <=> ATP + dCMP [generic compartment 1]. Genes: BP0949. EC 2.7.4.25
- dTMP kinase: ADP + dTDP <=> ATP + dTMP [generic compartment 1]. Genes: BP1847. EC 2.7.4.9
